One subsystem of 2763655.3 (emmamglass/ProbioticsAndWomensHealth), a genome-scale metabolic model of Gehongia tenuis: 8 reactions and 14 genes.
The model file names no subsystems; reactions are grouped by the subsystem or pathway that their identifiers have in BiGG, VMH, KEGG or MetaCyc, so a group may be only a fragment of its pathway.
The model names genes by KEGG entries, such as now:GBF35_28745. These are probably homologs, not this organism's own genes.

1. R08774, EC 2.1.1.201
   2-Polyprenyl-6-methoxy-1,4-benzoquinone + S-Adenosyl-L-methionine <=> 2-Polyprenyl-3-methyl-6-methoxy-1,4-benzoquinone + S-Adenosyl-homocysteine + H+  (cytosol)
   Genes: now:GBF35_28745 or ars:ADJ73_07705 or shy:SHJG_8678 or nas:GCU68_08655

2. S-Adenosyl-L-Methione:Demethylmenaquinone Methyltransferase, EC 2.1.1.163
   2dmmq7 + S-Adenosyl-L-methionine <=> mql7 + S-Adenosyl-homocysteine + H+  (cytosol)
   Genes: now:GBF35_28745 or ars:ADJ73_07705 or shy:SHJG_8678 or nas:GCU68_08655

3. S-adenosyl-L-methione:demethylmenaquinol methyltransferase, EC 2.1.1.163
   Demethylmenaquinol + S-Adenosyl-L-methionine <=> Menaquinol + S-Adenosyl-homocysteine + H+  (cytosol)
   Genes: now:GBF35_28745 or ars:ADJ73_07705 or shy:SHJG_8678 or nas:GCU68_08655

4. Nadh:Menaquinone Oxidoreductase, EC 1.6.5.2
   NADH + H+ + mql7 <=> NAD + Menaquinol  (cytosol)
   Genes: dat:HRM2_16600 or psab:PSAB_07070 or pla:Plav_0657 or mhi:Mhar_2273

5. rxn03397_c, EC 2.1.1.201
   2-Octaprenyl-6-methoxy-1,4-benzoquinone + S-Adenosyl-L-methionine => 2-Octaprenyl-3-methyl-6-methoxy-1,4-benzoquinone + S-Adenosyl-homocysteine + H+  (cytosol)
   Genes: now:GBF35_28745 or ars:ADJ73_07705 or shy:SHJG_8678 or nas:GCU68_08655

6. rxn04674, EC 2.1.1.163
   Demethylphylloquinone + S-Adenosyl-L-methionine => Vitamin K1 + S-Adenosyl-homocysteine + H+  (cytosol)
   Genes: now:GBF35_28745 or ars:ADJ73_07705 or shy:SHJG_8678 or nas:GCU68_08655

7. Tyrosine Transaminase, EC 2.6.1.1, 2.6.1.5, 2.6.1.57
   L-Tyrosine + 2-Oxoglutarate <=> L-Glutamate + p-hydroxyphenylpyruvate  (cytosol)
   Genes: eha:Ethha_2692 or phar:NCTC13077_00461 or aak:AA2016_0641 or cmiu:B1H56_14150 or cle:Clole_3433

8. 4-Hydroxyphenylpyruvate-Dioxygenase-Rxn.E, EC 1.13.11.27
   O2 + p-hydroxyphenylpyruvate => Homogentisate + CO2  (cytosol)
   Genes: srr:SerAS9_2493

Genes: now:GBF35_28745, ars:ADJ73_07705, shy:SHJG_8678, nas:GCU68_08655, dat:HRM2_16600, psab:PSAB_07070, pla:Plav_0657, mhi:Mhar_2273, eha:Ethha_2692, phar:NCTC13077_00461, aak:AA2016_0641, cmiu:B1H56_14150, cle:Clole_3433, srr:SerAS9_2493

Subsystem: Ubiquinone and other terpenoid-quinone biosynthesis